Aminobenzoate degradation - Companilactobacillus pabuli
KEGG pathway cpab00627
Organism: Companilactobacillus pabuli (Prokaryotes > Bacteria > Bacilli > Companilactobacillus)
Projected from a reference pathway through KEGG orthologs, so not all of it need apply to this organism.
Class: Metabolism > Xenobiotics biodegradation and metabolism

Reactions:
Benzoyl phosphate => Benzoate. Benzoyl phosphate + H2O <=> Benzoate + Orthophosphate (R01421, EC 3.6.1.7). Catalysed by acylphosphatase: G6534_06895.
Gallate => 1,2,3-Trihydroxybenzene. Gallate <=> 1,2,3-Trihydroxybenzene + CO2 (R03247, EC 4.1.1.59). Catalysed by gallate decarboxylase subunit C: G6534_03045.
